Triacylglycerol biosynthesis in Nocardioides antri

Class: Glycerolipid metabolism. Proteins placed by automatic annotation (unreviewed entries).

Member: diacylglycerol O-acyltransferase (EC 2.3.1.20). Genes: F0U47_16240 (A0A5B1M0A6), F0U47_18065 (A0A5B1M1R9), F0U47_09500 (A0A5B1M4S1), F0U47_02845 (A0A5B1MBZ2)
  an acyl-CoA + a 1,2-diacyl-sn-glycerol = a triacyl-sn-glycerol + CoA [RHEA:10868]
